A KEGG organism pathway
Organism: Formosa sp. Hel1_33_131 (Prokaryotes > Bacteria > Bacteroidota > Formosa)
Derived from the reference map by orthology, which does not show that the pathway is active here.

Genes
* FORMB_00130: short-chain dehydrogenase [K04708; EC 1.1.1.102]
* FORMB_24730: glycoside hydrolase, GH30 family [K01201; EC 3.2.1.45]
* FORMB_21910: histidine ammonia-lyase [K01745; EC 4.3.1.3]

This pathway is Cornified envelope formation - Formosa sp. Hel1_33_131.
KEGG pathway for04382
Class: Organismal Systems > Development and regeneration
